A KEGG organism pathway
Organism: Emys orbicularis (European pond turtle) (Eukaryotes > Animals > Reptiles > Testudines)
Genes are placed on KEGG's reference pathway by orthology. The organism may not use every step.
Only part of this genome's gene assignments is listed here.

## Reaction sequence 1
(1) GDP-mannose => GDP-4-dehydro-6-deoxy-D-mannose. GDP-mannose <=> GDP-4-dehydro-6-deoxy-D-mannose + H2O (R00888, EC 4.2.1.47). Catalysed by GDPmannose 4,6-dehydratase: GMDS (135874339).
(2) GDP-4-dehydro-6-deoxy-D-mannose => GDP-L-fucose. GDP-L-fucose + NADP+ <=> GDP-4-dehydro-6-deoxy-D-mannose + NADPH + H+ (R05692, EC 1.1.1.271). Catalysed by GDP-L-fucose synthase: GFUS (135874184).

## Reaction sequence 2 (genes listed for only part of it)
(1) UDP-N-acetyl-alpha-D-glucosamine => N-Acetyl-D-mannosamine. UDP-N-acetyl-alpha-D-glucosamine + H2O <=> N-Acetyl-D-mannosamine + UDP (R00414, EC 3.2.1.183). Catalysed by bifunctional UDP-N-acetylglucosamine 2-epimerase / N-acetylmannosamine kinase: GNE (135880267).
(2) N-Acetyl-D-mannosamine => N-Acetyl-D-mannosamine 6-phosphate. ATP + N-Acetyl-D-mannosamine <=> ADP + N-Acetyl-D-mannosamine 6-phosphate (R02705, EC 2.7.1.60). Catalysed by bifunctional UDP-N-acetylglucosamine 2-epimerase / N-acetylmannosamine kinase: GNE.
(3) N-Acetyl-D-mannosamine 6-phosphate <=> N-Acetylneuraminate 9-phosphate. N-Acetylneuraminate 9-phosphate + Orthophosphate <=> N-Acetyl-D-mannosamine 6-phosphate + Phosphoenolpyruvate + H2O (R04435, EC 2.5.1.56, 2.5.1.57). Catalysed by sialic acid synthase: NANS (135880109).
(4) N-Acetylneuraminate 9-phosphate => N-Acetylneuraminate. N-Acetylneuraminate 9-phosphate + H2O <=> N-Acetylneuraminate + Orthophosphate (R01805, EC 3.1.3.29). Catalysed by N-acylneuraminate-9-phosphatase: NANP (135875995).
(5) N-Acetylneuraminate <=> CMP-N-acetylneuraminate. Reaction R01117.
(6) CMP-N-acetylneuraminate => CMP-N-glycoloylneuraminate. Reaction R01115.

## Further reactions
  UDP-glucose => UDP-glucuronate. UDP-glucose + H2O + 2 NAD+ <=> UDP-glucuronate + 2 NADH + 2 H+ (R00286, EC 1.1.1.22). Catalysed by UDPglucose 6-dehydrogenase: UGDH (135879227).
  dTDP-glucose => dTDP-4-oxo-6-deoxy-D-glucose. dTDP-glucose <=> dTDP-4-oxo-6-deoxy-D-glucose + H2O (R06513, EC 4.2.1.46). Catalysed by dTDP-glucose 4,6-dehydratase: TGDS (135885035).
  D-Mannose 6-phosphate => 3-Deoxy-D-glycero-D-galacto-non-2-ulopyranosonate 9-phosphate. Phosphoenolpyruvate + D-Mannose 6-phosphate + H2O <=> 3-Deoxy-D-glycero-D-galacto-non-2-ulopyranosonate 9-phosphate + Orthophosphate (R11439, EC 2.5.1.132). Catalysed by sialic acid synthase: NANS.
  D-Mannose 1-phosphate <=> GDP-mannose. GTP + D-Mannose 1-phosphate <=> Diphosphate + GDP-mannose (R00885, EC 2.7.7.13). Catalysed by mannose-1-phosphate guanylyltransferase: GMPPB (135881988), GMPPA (135885684).
  D-Glucose 1-phosphate <=> UDP-glucose. UTP + D-Glucose 1-phosphate <=> Diphosphate + UDP-glucose (R00289, EC 2.7.7.9). Catalysed by UTP--glucose-1-phosphate uridylyltransferase: UGP2 (135876360).
  N-Acetyl-alpha-D-glucosamine 1-phosphate => UDP-N-acetyl-alpha-D-glucosamine. UTP + N-Acetyl-alpha-D-glucosamine 1-phosphate <=> Diphosphate + UDP-N-acetyl-alpha-D-glucosamine (R00416, EC 2.7.7.23). Catalysed by UDP-N-acetylglucosamine/UDP-N-acetylgalactosamine diphosphorylase: UAP1 (135882352), UAP1L1 (135891274).

This pathway is O-Antigen nucleotide sugar biosynthesis - Emys orbicularis (European pond turtle).
KEGG pathway eob00541
Class: Metabolism > Glycan biosynthesis and metabolism

## Modules complete in this genome
  GDP-L-Fuc biosynthesis, GDP-Man => GDP-L-Fuc (M01016)
